EMBL GEMs Prosthecomicrobium hirschii 16: Arginine and proline metabolism
Organism: Prosthecomicrobium hirschii 16
41 reactions and 42 genes.
The model file names no subsystems; reactions are grouped by the subsystem or pathway that their identifiers have in BiGG, VMH, KEGG or MetaCyc, so a group may be only a fragment of its pathway.

1. Acetylornithine deacetylase (ACODA), EC 3.5.1.16
   N2-Acetyl-L-ornithine + H2O -> Acetate + Ornithine  (cytosol)
   Genes: WP_054361682.1

2. Ornithine carbamoyltransferase (OCBT), EC 2.1.3.3
   Carbamoyl phosphate + Ornithine <-> L-Citrulline + H+ + Phosphate  (cytosol)
   Genes: WP_054358665.1

3. Argininosuccinate synthase (ARGSS), EC 6.3.4.5
   L-Aspartate + ATP + L-Citrulline -> AMP + N(omega)-(L-Arginino)succinate + H+ + Diphosphate  (cytosol)
   Genes: WP_054359227.1

4. Argininosuccinate lyase (ARGSL), EC 4.3.2.1
   N(omega)-(L-Arginino)succinate <-> L-Arginine + Fumarate  (cytosol)
   Genes: WP_054359448.1 or WP_054360081.1

5. L Arginine pyruvate transaminase (ARUH), EC 2.6.1.84
   L-Arginine + Pyruvate <-> L-Alanine + 2-Oxoarginine  (cytosol)
   Genes: WP_054358611.1

6. Oxoarginine decarboxylase (OARGDC), EC 4.1.1.75
   H+ + 2-Oxoarginine -> CO2 + 4-Guanidinobutanal  (cytosol)
   Genes: WP_054359430.1

7. 4 Guanidinobutanoate (GDBTALDH), EC 1.2.1.54
   H2O + Nicotinamide adenine dinucleotide + 4-Guanidinobutanal -> 2 H+ + Nicotinamide adenine dinucleotide - reduced + 4 Guanidinobutanoate  (cytosol)
   Genes: WP_054359631.1

8. 4-Guanidinobutanoate amidinohydrolase (GUDBUTNAH), EC 3.5.3.7
   H2O + 4 Guanidinobutanoate -> 4-Aminobutanoate + Urea  (cytosol)
   Genes: WP_054358259.1

9. 4-aminobutyrate transaminase (ABTA), EC 2.6.1.19
   4-Aminobutanoate + 2-Oxoglutarate -> L-Glutamate + Succinic semialdehyde  (cytosol)
   Genes: WP_054357902.1 or WP_054358666.1

10. N-acetylglutamate synthase (ACGS), EC 2.3.1.1
   Acetyl-CoA + L-Glutamate -> N-Acetyl-L-glutamate + Coenzyme A + H+  (cytosol)
   Genes: WP_054360189.1

11. Acetylglutamate kinase (ACGK), EC 2.7.2.8
   N-Acetyl-L-glutamate + ATP -> N-Acetyl-L-glutamyl 5-phosphate + ADP  (cytosol)
   Genes: WP_054359963.1

12. N-acetyl-g-glutamyl-phosphate reductase (AGPR), EC 1.2.1.38
   N-Acetyl-L-glutamate 5-semialdehyde + Nicotinamide adenine dinucleotide phosphate + Phosphate <-> N-Acetyl-L-glutamyl 5-phosphate + H+ + Nicotinamide adenine dinucleotide phosphate - reduced  (cytosol)

13. Acetylornithine transaminase (ACOTA), EC 2.6.1.11
   N2-Acetyl-L-ornithine + 2-Oxoglutarate <-> N-Acetyl-L-glutamate 5-semialdehyde + L-Glutamate  (cytosol)
   Genes: WP_054358666.1

14. N-acetylornithine deacetylase (NACODA)
   N-Acetyl-L-glutamate 5-semialdehyde + H2O -> Acetate + L-Glutamate 5-semialdehyde  (cytosol)
   Genes: WP_054361682.1

15. L-glutamate 5-semialdehyde dehydratase (spontaneous) (G5SADs)
   L-Glutamate 5-semialdehyde -> 1-Pyrroline-5-carboxylate + H+ + H2O  (cytosol)
   Genes: none (spontaneous)

16. 1-pyrroline-5-carboxylate dehydrogenase (P5CD), EC 1.5.1.12
   1-Pyrroline-5-carboxylate + 2 H2O + Nicotinamide adenine dinucleotide -> L-Glutamate + H+ + Nicotinamide adenine dinucleotide - reduced  (cytosol)
   Genes: WP_054359044.1 or WP_054360232.1

17. Glutamate 5-kinase (GLU5K), EC 2.7.2.11
   ATP + L-Glutamate -> ADP + L-Glutamate 5-phosphate  (cytosol)
   Genes: WP_083463513.1

18. Glutamate-5-semialdehyde dehydrogenase (G5SD), EC 1.2.1.41
   L-Glutamate 5-phosphate + H+ + Nicotinamide adenine dinucleotide phosphate - reduced -> L-Glutamate 5-semialdehyde + Nicotinamide adenine dinucleotide phosphate + Phosphate  (cytosol)
   Genes: WP_054358707.1

19. Glutamate 5 semialdehyde dehydrogenase (G5SD2), EC 1.2.1.41
   L-Glutamate 5-phosphate + H+ + Nicotinamide adenine dinucleotide - reduced -> L-Glutamate 5-semialdehyde + Nicotinamide adenine dinucleotide + Phosphate  (cytosol)
   Genes: WP_054358707.1

20. 2-keto-4-methylthiobutyrate transamination (UNK3), EC 2.6.1.5, 2.6.1.57
   L-Glutamate + 2-keto-4-methylthiobutyrate -> 2-Oxoglutarate + L-Methionine  (cytosol)
   Genes: WP_054361321.1

21. Ornithine transaminase (ORNTA), EC 2.6.1.13
   2-Oxoglutarate + Ornithine -> L-Glutamate + L-Glutamate 5-semialdehyde  (cytosol)
   Genes: WP_054358666.1

22. Putrescine Transaminase (PTRCTA), EC 2.6.1.82
   2-Oxoglutarate + Putrescine -> 4-Aminobutanal + L-Glutamate  (cytosol)

23. Aminobutyraldehyde dehydrogenase (ABUTD), EC 1.2.1.3
   4-Aminobutanal + H2O + Nicotinamide adenine dinucleotide -> 4-Aminobutanoate + 2 H+ + Nicotinamide adenine dinucleotide - reduced  (cytosol)
   Genes: WP_054360992.1 or WP_054361159.1

24. Pyrroline-5-carboxylate reductase (P5CR), EC 1.5.1.2
   1-Pyrroline-5-carboxylate + 2 H+ + Nicotinamide adenine dinucleotide phosphate - reduced -> Nicotinamide adenine dinucleotide phosphate + L-Proline  (cytosol)
   Genes: WP_054360521.1

25. Proline dehydrogenase (PROD2), EC 1.5.99.8
   Flavin adenine dinucleotide oxidized + L-Proline -> 1-Pyrroline-5-carboxylate + Flavin adenine dinucleotide reduced + H+  (cytosol)
   Genes: WP_054360232.1

26. Pyrroline-5-carboxylate reductase(nadh) (P5CRx), EC 1.5.99.8
   1-Pyrroline-5-carboxylate + 2 H+ + Nicotinamide adenine dinucleotide - reduced -> Nicotinamide adenine dinucleotide + L-Proline  (cytosol)
   Genes: WP_054360521.1

27. Gamma-hydroxybutyrate dehydrogenase (NADH) (GHBDHx), EC 1.1.1.61
   H+ + Nicotinamide adenine dinucleotide - reduced + Succinic semialdehyde <-> Gamma-hydroxybutyrate + Nicotinamide adenine dinucleotide  (cytosol)
   Genes: WP_054360386.1

28. Succinate-semialdehyde dehydrogenase (NAD) (SSALx), EC 1.2.1.24
   H2O + Nicotinamide adenine dinucleotide + Succinic semialdehyde -> 2 H+ + Nicotinamide adenine dinucleotide - reduced + Succinate  (cytosol)
   Genes: WP_054357954.1 or WP_054360549.1 or WP_054361161.1 or WP_083464123.1

29. Succinate-semialdehyde dehydrogenase (NADP) (SSALy), EC 1.2.1.79
   H2O + Nicotinamide adenine dinucleotide phosphate + Succinic semialdehyde -> 2 H+ + Nicotinamide adenine dinucleotide phosphate - reduced + Succinate  (cytosol)
   Genes: WP_054357954.1 or WP_054360549.1 or WP_054360992.1 or WP_054361632.1 or WP_083464123.1

30. Ornithine cyclodeaminase (ORNCD), EC 4.3.1.12
   Ornithine -> Ammonium + L-Proline  (cytosol)
   Genes: WP_054362282.1 or WP_083464236.1

31. Ornithine Decarboxylase (ORNDC), EC 4.1.1.17
   H+ + Ornithine -> CO2 + Putrescine  (cytosol)
   Genes: WP_054360364.1 or WP_054362270.1

32. Spermidine synthase (SPMS), EC 2.5.1.16
   S-Adenosylmethioninamine + Putrescine -> 5-Methylthioadenosine + H+ + Spermidine  (cytosol)
   Genes: WP_083463960.1

33. Methylthioadenosine nucleosidase (MTAN), EC 3.2.2.9
   5-Methylthioadenosine + H2O -> 5-Methylthio-D-ribose + Adenine  (cytosol)
   Genes: WP_083463316.1

34. 5  methylthioadenosine phosphorylase (MTAP), EC 2.4.2.28
   5-Methylthioadenosine + Phosphate -> Adenine + 5-Methylthio-5-deoxy-D-ribose 1-phosphate  (cytosol)
   Genes: WP_054358469.1

35. 5-methylthioribose-1-phosphate isomerase (MTRI), EC 5.3.1.23
   5-Methylthio-5-deoxy-D-ribose 1-phosphate <-> 5-Methylthio-5-deoxy-D-ribulose 1-phosphate  (cytosol)
   Genes: WP_054359019.1

36. 5-Methylthio-5-deoxy-D-ribulose 1-phosphate dehydratase (MDRPD), EC 4.2.1.109
   5-Methylthio-5-deoxy-D-ribulose 1-phosphate -> H2O + 2,3-diketo-5-methylthio-1-phosphopentane  (cytosol)

37. 2,3-diketo-5-methylthio-1-phosphopentane degradation reaction (DKMPPD)
   H2O + O2 + 2,3-diketo-5-methylthio-1-phosphopentane -> Formate + 2 H+ + Phosphate + 2-keto-4-methylthiobutyrate  (cytosol)

38. Adenosylmethionine decarboxylase (ADMDC), EC 4.1.1.50
   S-Adenosyl-L-methionine + H+ -> S-Adenosylmethioninamine + CO2  (cytosol)

39. Agmatinase (AGMT), EC 3.5.3.11
   Agmatine + H2O -> Putrescine + Urea  (cytosol)
   Genes: WP_054357178.1 or WP_054359675.1

40. Aminopeptidase (pro-gly) (AMPTASEPG)
   H2O + L-Prolinylglycine -> Glycine + L-Proline  (cytosol)
   Genes: WP_054361063.1 or WP_054362177.1 or WP_054362224.1

41. Carbamoyl-phosphate synthase (glutamine-hydrolysing) (CBPS), EC 6.3.5.5
   2 ATP + L-Glutamine + H2O + Bicarbonate -> 2 ADP + Carbamoyl phosphate + L-Glutamate + 2 H+ + Phosphate  (cytosol)
   Genes: WP_054357922.1 or WP_054357931.1 or (WP_054357922.1 and WP_054357931.1)